Microbulbifer hydrolyticus IRE-31
=================================

Carbohydrate-active enzymes of this genome, by CAZy family (locus or protein name [GenBank protein]).
Taxonomy ID: 48074
Lineage: cellular organisms; Bacteria; Pseudomonadati; Pseudomonadota; Gammaproteobacteria; Cellvibrionales; Microbulbiferaceae; Microbulbifer
Glycoside Hydrolases (GH) in 66 proteins; GlycosylTransferases (GT) in 40 proteins; Polysaccharide Lyases (PL) in 6 proteins; Carbohydrate Esterases (CE) in 7 proteins; Auxiliary Activitys (AA) in 2 proteins; Carbohydrate-Binding Modules (CBM) in 37 proteins

GH2 (1): GTQ55_16360 [QHQ40391.1]
GH3 (6): GTQ55_15625 [QHQ40265.1]; GTQ55_06855 (BglX) [QHQ40760.1]; GTQ55_08190 (NagZ) [QHQ38965.1]; GTQ55_07130 [QHQ38783.1]; GTQ55_15270 [QHQ40205.1]; GTQ55_06840 [QHQ38733.1]
GH5+CBM6 (1): GTQ55_06850 [QHQ38735.1]
GH5+CBM6+CBM13 (1): GTQ55_06865 [QHQ38737.1]
GH9 (1): GTQ55_15285 [QHQ40208.1]
GH9+CBM3+CBM2 (1): GTQ55_05560 [QHQ38512.1]
GH10 (1): GTQ55_14970 [QHQ40906.1]
GH10+CBM6+CBM22+CBM22 (1): GTQ55_15265 [QHQ40204.1]
GH11+CBM60+CBM60 (1): GTQ55_03445 [QHQ40696.1]
GH13 (7): GTQ55_17085 [QHQ40520.1]; GTQ55_15330 [QHQ40216.1]; GTQ55_15490 [QHQ40242.1]; GTQ55_15565 [QHQ40255.1]; GTQ55_15480 [QHQ40917.1]; GTQ55_11800 [QHQ40844.1]; GTQ55_15475 [QHQ40241.1]
GH16 (2): GTQ55_15615 [QHQ40922.1]; GTQ55_15630 [QHQ40266.1]
GH16+CBM102 (1): GTQ55_02450 [QHQ37968.1]
GH18+CBM5+CBM5 (1): GTQ55_05330 [QHQ38469.1]
GH19 (1): GTQ55_14610 [QHQ40900.1]
GH20 (1): GTQ55_12555 [QHQ39731.1]
GH23 (7): GTQ55_04725 [QHQ38367.1]; GTQ55_11605 [QHQ39564.1]; GTQ55_04525 [QHQ38328.1]; GTQ55_06705 (MltF) [QHQ38709.1]; GTQ55_02610 [QHQ37998.1]; GTQ55_08135 [QHQ38954.1]; GTQ55_11610 [QHQ39565.1]
GH23+CBM50+CBM50+CBM50 (1): GTQ55_07625 [QHQ38864.1]
GH28 (1): GTQ55_16410 [QHQ40400.1]
GH31 (1): GTQ55_15485 [QHQ40918.1]
GH43 (1): GTQ55_03375 [QHQ38132.1]
GH43+CBM91 (2): GTQ55_14980 (fragment) [QHQ40154.1]; GTQ55_15290 [QHQ40209.1]
GH51 (1): GTQ55_03430 [QHQ38140.1]
GH67 (1): GTQ55_15240 [QHQ40913.1]
GH103 (2): GTQ55_01685 [QHQ37828.1]; GTQ55_05160 (MltB) [QHQ38441.1]
GH105 (2): GTQ55_16350 [QHQ40389.1]; GTQ55_16400 [QHQ40932.1]
GH108 (1): GTQ55_10445 [QHQ39366.1]
GH128+CBM6+CBM32+CBM32+GH16 (1): GTQ55_15610 [QHQ40263.1]
GH171 (1): GTQ55_07225 [QHQ40770.1]
GH178 (1): GTQ55_10865 [QHQ39430.1]
GH191 (1): GTQ55_09600 [QHQ39214.1]
GHnc (3): GTQ55_02825 [QHQ38040.1]; GTQ55_09395 (MltG) [QHQ40807.1]; GTQ55_05165 [QHQ38442.1]
GT1 (1): GTQ55_11725 [QHQ39587.1]
GT2 (9): GTQ55_08060 [QHQ38940.1]; GTQ55_17365 [QHQ40573.1]; GTQ55_17390 [QHQ40578.1]; GTQ55_08010 (fragment) [QHQ40784.1]; GTQ55_03140 [QHQ38091.1]; GTQ55_17380 [QHQ40576.1]; GTQ55_13800 [QHQ39951.1]; GTQ55_13780 [QHQ39947.1]; GTQ55_05910 [QHQ38563.1]
GT2+GT2 (1): GTQ55_13825 [QHQ39956.1]
GT4 (13): GTQ55_11060 [QHQ40829.1]; GTQ55_17360 [QHQ40572.1]; GTQ55_17340 [QHQ40568.1]; GTQ55_09480 [QHQ39190.1]; GTQ55_13790 [QHQ39949.1]; GTQ55_17345 [QHQ40569.1]; GTQ55_03120 [QHQ38087.1]; GTQ55_17320 [QHQ40564.1]; GTQ55_08040 [QHQ38936.1]; GTQ55_10820 [QHQ39421.1]; GTQ55_08045 [QHQ38937.1]; GTQ55_03110 [QHQ38085.1]; GTQ55_10875 [QHQ39432.1]
GT19 (1): GTQ55_11340 (LpxB) [QHQ40837.1]
GT26 (1): GTQ55_17370 (fragment) [QHQ40574.1]
GT28 (1): GTQ55_13100 (MurG) [QHQ39831.1]
GT30 (1): GTQ55_03130 [QHQ38089.1]
GT51 (3): GTQ55_15945 (MrcB) [QHQ40314.1]; GTQ55_17040 (MtgA) [QHQ40512.1]; GTQ55_16615 [QHQ40437.1]
GT81 (1): GTQ55_11795 [QHQ39599.1]
GT84+GH189+GH94 (1): GTQ55_09035 [QHQ39115.1]
GT107+GT107 (1): GTQ55_13770 [QHQ40882.1]
GT119 (2): GTQ55_13105 (FtsW) [QHQ40866.1]; GTQ55_05155 (RodA) [QHQ40725.1]
GT121 (1): GTQ55_03125 [QHQ38088.1]
GTnc (3): GTQ55_00495 [QHQ37604.1]; GTQ55_13775 [QHQ40883.1]; GTQ55_17105 [QHQ40523.1]
PL1 (1): GTQ55_16290 [QHQ40378.1]
PL1+CBM35+PL1 (1): GTQ55_16300 [QHQ40380.1]
PL10 (2): GTQ55_03835 (PelA) [QHQ38205.1]; GTQ55_16275 (PelA) [QHQ40375.1]
PL29 (1): GTQ55_16370 [QHQ40393.1]
PL38 (1): GTQ55_16365 [QHQ40392.1]
CE4 (1): GTQ55_10140 [QHQ40821.1]
CE8 (2): GTQ55_16295 [QHQ40379.1]; GTQ55_11255 [QHQ40833.1]
CE9 (1): GTQ55_04870 (NagA) [QHQ38390.1]
CE11 (1): GTQ55_13075 [QHQ39827.1]
CE12 (1): GTQ55_14310 [QHQ40038.1]
CE20 (1): GTQ55_15275 [QHQ40206.1]
AA10+CBM2 (1): GTQ55_15250 [QHQ40201.1]
AA10+CBM73 (1): GTQ55_01725 [QHQ37836.1]
CBM2 (1): GTQ55_05555 [QHQ40734.1]
CBM2+GH10 (1): GTQ55_06875 [QHQ40761.1]
CBM2+GH5 (1): GTQ55_05190 [QHQ38446.1]
CBM5+CBM73+GH18 (1): GTQ55_05335 [QHQ38470.1]
CBM5+GH18 (1): GTQ55_11585 [QHQ39560.1]
CBM5+GH18+CBM5 (1): GTQ55_13045 [QHQ39821.1]
CBM6 (1): GTQ55_02330 [QHQ37947.1]
CBM6+GH16 (1): GTQ55_09605 [QHQ39215.1]
CBM26+CBM26 (1): GTQ55_15560 [QHQ40254.1]
CBM32+CBM32 (1): GTQ55_06310 [QHQ38640.1]
CBM32+CBM56 (1): GTQ55_15635 [QHQ40923.1]
CBM48+GH13 (3): GTQ55_03480 (fragment) [QHQ40697.1]; GTQ55_16105 (PulA) [QHQ40929.1]; GTQ55_03495 (PulA) [QHQ38149.1]
CBM50 (3): GTQ55_01630 [QHQ37817.1]; GTQ55_06930 [QHQ40764.1]; GTQ55_17655 [QHQ40624.1]